EMBL GEMs Peptoniphilus asaccharolyticus DSM 20463: Valine, leucine, and isoleucine metabolism
Organism: Peptoniphilus asaccharolyticus DSM 20463
4 reactions and 2 genes.
The model file names no subsystems; reactions are grouped by the subsystem or pathway that their identifiers have in BiGG, VMH, KEGG or MetaCyc, so a group may be only a fragment of its pathway.

1. Isoleucine transaminase (ILETA), EC 2.6.1.42
   2-Oxoglutarate + L-Isoleucine <=> (S)-3-Methyl-2-oxopentanoate + L-Glutamate  (cytosol)
   Genes: WP_084231149.1

2. Leucine transaminase (LEUTA), EC 2.6.1.67
   2-Oxoglutarate + L-Leucine <=> 4-Methyl-2-oxopentanoate + L-Glutamate  (cytosol)
   Genes: WP_084231149.1

3. Valine transaminase (VALTA), EC 2.6.1.6
   2-Oxoglutarate + L-Valine <=> 3-Methyl-2-oxobutanoate + L-Glutamate  (cytosol)
   Genes: WP_084231149.1

4. L-threonine deaminase (THRD_L), EC 4.3.1.19
   L-Threonine => 2-Oxobutanoate + Ammonium  (cytosol)
   Genes: WP_084231551.1

Genes: WP_084231149.1, WP_084231551.1